Acetyl-CoA biosynthesis in Ameyamaea chiangmaiensis

Class: Metabolic intermediate biosynthesis. Proteins placed by automatic annotation (unreviewed entries).

Sub-pathway: acetyl-CoA from acetate
Step 1 of 2: acetate kinase (EC 2.7.2.1). Genes: ackA (HUK82_13165, A0A850PGZ6)
  acetate + ATP = acetyl phosphate + ADP [RHEA:11352]
